Nitrate reduction (assimilation) in Ruegeria arenilitoris

Class: Nitrogen metabolism. Proteins placed by automatic annotation (unreviewed entries).

Other members. Genes: nasD (RUA8715_01519, A0A238KBV4)
